# Protein biosynthesis > translation initiation > eIF2A-eIF5B initiator tRNA carrier complex > Met-tRNA positioning component eIF5B

Organism: Chenopodium quinoa
Source: MapMan bin assignment (PLAZA 5.0)

Genes assigned to this bin (3):
- AUR62028129
- LOC110727073 (eukaryotic translation initiation factor 5B-like)
- LOC110727081 (eukaryotic translation initiation factor 5B-like)

Identifier: 17.4.3.2
Parent bin: Protein biosynthesis > translation initiation > eIF2A-eIF5B initiator tRNA carrier complex
